DNA replication - Brevibacterium flavum
KEGG pathway bfv03030
Organism: Brevibacterium flavum (Prokaryotes > Bacteria > Actinomycetota > Corynebacterium)
Derived from the reference map by orthology, which does not show that the pathway is active here.
Class: Genetic Information Processing > Replication and repair

A complex network of interacting proteins and enzymes is required for DNA replication. Generally, DNA replication follows a multistep enzymatic pathway. At the DNA replication fork, a DNA helicase (DnaB or MCM complex) precedes the DNA synthetic machinery and unwinds the duplex parental DNA in cooperation with the SSB or RPA. On the leading strand, replication occurs continuously in a 5 to 3 direction, whereas on the lagging strand, DNA replication occurs discontinuously by synthesis and joining of short Okazaki fragments. In prokaryotes, the leading strand replication apparatus consists of a DNA polymerase (pol III core), a sliding clamp (beta), and a clamp loader (gamma delta complex). The DNA primase (DnaG) is needed to form RNA primers. Normally, during replication of the lagging-strand DNA template, an RNA primer is removed either by an RNase H or by the 5 to 3 exonuclease activity of DNA pol I, and the DNA ligase joins the Okazaki fragments. In eukaryotes, three DNA polymerases (alpha, delta, and epsilon) have been identified. DNA primase forms a permanent complex with DNA polymerase alpha. PCNA and RFC function as a clamp and a clamp loader. FEN 1 and RNase H1 remove the RNA from the Okazaki fragments and DNA ligase I joins the DNA.

Genes:
C628_01395: DNA polymerase III subunit epsilon [K02342; EC 2.7.7.7]
C628_06700: DNA polymerase III subunit epsilon [K02342; EC 2.7.7.7]
C628_06945: DNA polymerase III epsilon subunit [K02342; EC 2.7.7.7]
C628_07475: DNA polymerase III subunit epsilon [K02342; EC 2.7.7.7]
C628_10230: DNA polymerase III epsilon subunit-related 3'-5' exonuclease [K02342; EC 2.7.7.7]
dnaE (C628_10295): DNA polymerase III subunit alpha [K02337; EC 2.7.7.7]
C628_01370: DNA polymerase III subunits gamma and tau [K02343; EC 2.7.7.7]
C628_01760: DNA polymerase III subunit delta' [K02341; EC 2.7.7.7]
C628_11365: hypothetical protein [K02340; EC 2.7.7.7]
C628_00010: DNA polymerase III subunit beta [K02338; EC 2.7.7.7]
C628_15015: replicative DNA helicase [K02314; EC 5.6.2.3]
dnaG (C628_10955): DNA primase [K02316; EC 2.7.7.101]
C628_11875: single-strand DNA binding protein [K03111]
C628_15025: single-stranded DNA-binding protein [K03111]
C628_10800: bifunctional RNase H/acid phosphatase [K22316; EC 3.1.26.4, 3.1.3.73]
rnhB (C628_09820): ribonuclease HII [K03470; EC 3.1.26.4]
C628_07435: DNA polymerase I [K02335; EC 2.7.7.7]
